A KEGG organism pathway
Organism: Cyanobacterium sp. HL-69 (Prokaryotes > Bacteria > Cyanobacteriota > Cyanobacterium)
The steps and any description are KEGG's general ones. This genome's genes are matched to them by orthology.

[Interactions and regulation (reference wiring, genes placed by orthology)]
- AA637_03795 [acrA]/AA637_05690 [acrA] binds AA637_02180 [acrB]/AA637_05685 [acrB].
- lpxA activates KDO2-lipid A.

[Genes]
- amiA (AA637_04035): N-acetylmuramoyl-L-alanine amidase [K01448; EC 3.5.1.28]
- amiA-2 (AA637_08525): N-acetylmuramoyl-L-alanine amidase [K01448; EC 3.5.1.28]
- AA637_03795: RND-type export system membrane fusion component [K03585]
- AA637_05690: RND-type export system membrane fusion component [K03585]
- AA637_02180: Cobalt-zinc-cadmium resistance protein CzcA [K18138]
- AA637_05685: RND efflux system, inner membrane transporter CmeB [K18138]
- lpxA (AA637_04500): UDP-N-acetylglucosamine O-acyltransferase LpxA [K00677; EC 2.3.1.129]

The pathway described above: Cationic antimicrobial peptide (CAMP) resistance - Cyanobacterium sp. HL-69
KEGG pathway cyl01503
Class: Human Diseases > Drug resistance: antimicrobial

Cationic antimicrobial peptides (CAMPs) play an important role in host defense against microbial infection and are key components of the innate immune response. These are found among all classes of life ranging from prokaryotes to humans. In addition to the natural peptides, thousands of synthetic variants have been produced. CAMPs weaken the integrity of the bacterial inner and outer membranes and subsequently kill bacterial cells. On the other hand, bacteria have developed a number of mechanisms against CAMPs. These resistance mechanisms include decreased affinity to CAMPs by substitution of anionic cell surface constituents with cationic molecules; biosynthesis and crosslinking of cell envelope components; external trapping mechanisms that bind or neutralize the CAMPs by direct secretion of proteins, or the release of CAMPs binding molecules from the host cell surface; membrane efflux pumps; and production of peptidases.
